One subsystem of AGORA2 Campylobacter upsaliensis RM3195, a genome-scale metabolic model of Campylobacter upsaliensis RM3195, version 2.01: 5 reactions and 4 genes.

1. Propanoate:CoA ligase (AMP-forming) irreversible
   ATP + H+ + Propionate → Propinol adenylate + Diphosphate  (cytosol)
   Genes: CUP_RS02620 or WP_004275205.1

2. Propinol Adenylate:Coa Ligase (AMP-Forming) Ec:6.2.1.17 Ec:6.2.1.1
   Propinol adenylate + CoA ⇌ AMP + H+ + Propanoyl-CoA  (cytosol)
   Genes: CUP_RS02620 or WP_004275205.1

3. ATP:(R)-Glycerate 3-Phosphotransferase Ec:2.7.1.31
   ATP + D-glycerate → 3-Phospho-D-glycerate + ADP + H+  (cytosol)
   Genes: CUP_RS06465

4. Isocitrate:NADP+ Oxidoreductase (Decarboxylating) Ec:1.1.1.42
   Isocitrate + NADP+ ⇌ oxalatosuccinate(3-) + H+ + NADPH  (cytosol)
   Genes: CUP_RS03785

5. Oxalosuccinate:NADP+ Oxidoreductase (Decarboxylating) Ec:1.1.1.42
   oxalatosuccinate(3-) + H+ → 2-Oxoglutarate + CO2  (cytosol)
   Genes: CUP_RS03785

Subsystem: Unassigned